One subsystem of EMBL GEMs Corynebacterium imitans DSM 44264, a genome-scale metabolic model of Corynebacterium imitans DSM 44264: 4 reactions and 1 gene.
The model file names no subsystems; reactions are grouped by the subsystem or pathway that their identifiers have in BiGG, VMH, KEGG or MetaCyc, so a group may be only a fragment of its pathway.

reaction | equation | compartment | EC | gene rule | PMID
DCPDPS | Farnesyl diphosphate + 7 Isopentenyl diphosphate => 7 Diphosphate + (E,E,E,E,E,E,E,Z,Z) Decaprenyl diphosphate | cytosol | - | - | -
UDPDPS2 | Isopentenyl diphosphate + (E,E,E,E,E,E,E,Z,Z) Decaprenyl diphosphate => Diphosphate + Undecaprenyl diphosphate | cytosol | - | WP_038591857.1 | -
Decaprenyl synthase | Farnesyl diphosphate + 7 Isopentenyl diphosphate => 7 Diphosphate + All trans Decaprenyl diphosphate | cytosol | 2.5.1.91 | - | -
Undecaprenyl-diphosphate synthase | Isopentenyl diphosphate + All trans Decaprenyl diphosphate => Diphosphate + Undecaprenyl diphosphate | cytosol | - | WP_038591857.1 | -

Subsystem: Polyprenyl Metabolism